Clusters of the STRING functional association network
Organism: Streptoalloteichus hindustanus

Mixed, incl. Biosynthesis of various secondary metabolites - part 2, and Nitrogen utilization: SHE70346.1 (Uncharacterized conserved protein YjbJ, UPF0337 family); SHF05894.1 (Nicotinamidase-related amidase); SHF13285.1 (Hypothetical protein); SHF13326.1 (Putative NADH-flavin reductase); SHF14210.1 (Hypothetical protein); SHF38683.1 (Sugar lactone lactonase YvrE); SHF39547.1 (Pyridoxamine 5'-phosphate oxidase); SHF46003.1 (Hypothetical protein); SHF59034.1 (Nicotinamidase-related amidase); SHF91294.1 (Nicotinamidase-related amidase); SHF93580.1 (Hypothetical protein); SHG08111.1 (Hypothetical protein); SHG39964.1 (Sugar lactone lactonase YvrE); SHG56656.1 (Hypothetical protein); SHG56686.1 (Transcriptional regulator, HxlR family)
Mixed, incl. Biosynthesis of various secondary metabolites - part 2, and Vitamin B6 metabolic process: SHE70346.1 (Uncharacterized conserved protein YjbJ, UPF0337 family); SHF13285.1 (Hypothetical protein); SHF13326.1 (Putative NADH-flavin reductase); SHF14210.1 (Hypothetical protein); SHF39547.1 (Pyridoxamine 5'-phosphate oxidase); SHF46003.1 (Hypothetical protein); SHF93580.1 (Hypothetical protein); SHG08111.1 (Hypothetical protein); SHG56656.1 (Hypothetical protein); SHG56686.1 (Transcriptional regulator, HxlR family)
Mixed, incl. Cell pole, and Sterol catabolic process: SHE70346.1 (Uncharacterized conserved protein YjbJ, UPF0337 family); SHF14210.1 (Hypothetical protein); SHF46003.1 (Hypothetical protein); SHF93580.1 (Hypothetical protein); SHG08111.1 (Hypothetical protein)
Nitrogen utilization, and SMP-30/Gluconolactonase/LRE-like region: SHF05894.1 (Nicotinamidase-related amidase); SHF38683.1 (Sugar lactone lactonase YvrE); SHF59034.1 (Nicotinamidase-related amidase); SHF91294.1 (Nicotinamidase-related amidase); SHG39964.1 (Sugar lactone lactonase YvrE)
Mixed, incl. Cell inner membrane, and Anion:anion antiporter activity: SHG50461.1 (Membrane protein); SHG50530.1 (Hypothetical protein); SHH06101.1 (Ca2+:H+ antiporter); SHH06129.1 (Hypothetical protein); SHH06161.1 (Hypothetical protein); SHH06182.1 (Hypothetical protein)
Mixed, incl. Major facilitator superfamily, and Transcription regulators MarR/SlyA-like: SHE77034.1 (Hypothetical protein); SHE77073.1 (Drug resistance transporter, EmrB/QacA subfamily); SHE77105.1 (Hypothetical protein); SHE77166.1 (EspG family protein); SHE77198.1 (Hypothetical protein); SHE59121.1 (DNA-binding transcriptional regulator, MarR family); SHE59157.1 (DNA-binding transcriptional regulator, MarR family); SHE59190.1 (Drug resistance transporter, EmrB/QacA subfamily); SHE73845.1 (SnoaL-like domain-containing protein); SHE73885.1 (Transcriptional regulator, MarR family); SHE73958.1 (Transcriptional regulator, MarR family); SHE73997.1 (Drug resistance transporter, EmrB/QacA subfamily); SHF00869.1 (Dipeptidyl aminopeptidase/acylaminoacyl peptidase); SHF00898.1 (Drug resistance transporter, EmrB/QacA subfamily); SHF00968.1 (Hypothetical protein); SHF01005.1 (Osmotically inducible protein OsmC); SHF01025.1 (L-amino acid N-acyltransferase YncA); SHF04387.1 (Predicted arabinose efflux permease, MFS family); SHF04420.1 (Proteasome assembly chaperone (PAC2) family protein); SHF07165.1 (Drug resistance transporter, EmrB/QacA subfamily); SHF07198.1 (Transcriptional regulator, ArsR family); SHF17620.1 (MFS transporter, DHA2 family, lincomycin resistance protein); SHF17654.1 (Hypothetical protein); SHF27325.1 (Drug resistance transporter, EmrB/QacA subfamily); SHF56385.1 (MFS transporter, DHA2 family, multidrug resistance protein); SHF56419.1 (Hypothetical protein); SHF56848.1 (Drug resistance transporter, EmrB/QacA subfamily); SHF54079.1 (Predicted arabinose efflux permease, MFS family); SHF65043.1 (Drug resistance transporter, EmrB/QacA subfamily); SHF65074.1 (Isopenicillin N synthase); SHF65786.1 (Drug resistance transporter, EmrB/QacA subfamily); SHF83502.1 (Transcriptional regulator, TetR family); SHF83530.1 (Drug resistance transporter, EmrB/QacA subfamily); SHF83636.1 (Drug resistance transporter, EmrB/QacA subfamily); SHF83665.1 (Transcriptional regulator, AsnC family); SHF83992.1 (Hypothetical protein); SHF84019.1 (Hypothetical protein); SHF84044.1 (Putative drug exporter of the RND superfamily); SHF84068.1 (Drug resistance transporter, EmrB/QacA subfamily); SHF89814.1 (Major Facilitator Superfamily protein); SHF90193.1 (Predicted arabinose efflux permease, MFS family); SHF91733.1 (Predicted arabinose efflux permease, MFS family); SHF91761.1 (DNA-binding transcriptional regulator, MarR family); SHF92149.1 (MFS transporter, DHA1 family, bicyclomycin/chloramphenicol resistance ); SHF92178.1 (Hypothetical protein); SHF92207.1 (Hypothetical protein); SHF92489.1 (MFS transporter, DHA2 family, multidrug resistance protein); SHG04053.1 (Drug resistance transporter, EmrB/QacA subfamily); SHG04950.1 (Predicted arabinose efflux permease, MFS family); SHG24352.1 (Drug resistance transporter, EmrB/QacA subfamily); SHG26496.1 (Transcriptional regulator, TetR family); SHG26524.1 (MFS transporter, DHA2 family, multidrug resistance protein); SHG69870.1 (Drug resistance transporter, EmrB/QacA subfamily); SHG68314.1 (Major Facilitator Superfamily protein); SHG82703.1 (Major Facilitator Superfamily protein); SHG80467.1 (Transcriptional regulator, HxlR family); SHG80496.1 (Drug resistance transporter, EmrB/QacA subfamily)
Mixed, incl. Major facilitator superfamily, and Transcription regulators MarR/SlyA-like: SHE77034.1 (Hypothetical protein); SHE77073.1 (Drug resistance transporter, EmrB/QacA subfamily); SHE77105.1 (Hypothetical protein); SHE77166.1 (EspG family protein); SHE77198.1 (Hypothetical protein); SHE59121.1 (DNA-binding transcriptional regulator, MarR family); SHE59157.1 (DNA-binding transcriptional regulator, MarR family); SHE59190.1 (Drug resistance transporter, EmrB/QacA subfamily); SHE73845.1 (SnoaL-like domain-containing protein); SHE73885.1 (Transcriptional regulator, MarR family); SHE73958.1 (Transcriptional regulator, MarR family); SHE73997.1 (Drug resistance transporter, EmrB/QacA subfamily); SHF00869.1 (Dipeptidyl aminopeptidase/acylaminoacyl peptidase); SHF00898.1 (Drug resistance transporter, EmrB/QacA subfamily); SHF00968.1 (Hypothetical protein); SHF01005.1 (Osmotically inducible protein OsmC); SHF01025.1 (L-amino acid N-acyltransferase YncA); SHF04387.1 (Predicted arabinose efflux permease, MFS family); SHF04420.1 (Proteasome assembly chaperone (PAC2) family protein); SHF07165.1 (Drug resistance transporter, EmrB/QacA subfamily); SHF07198.1 (Transcriptional regulator, ArsR family); SHF17620.1 (MFS transporter, DHA2 family, lincomycin resistance protein); SHF17654.1 (Hypothetical protein); SHF27325.1 (Drug resistance transporter, EmrB/QacA subfamily); SHF56385.1 (MFS transporter, DHA2 family, multidrug resistance protein); SHF56419.1 (Hypothetical protein); SHF56848.1 (Drug resistance transporter, EmrB/QacA subfamily); SHF54079.1 (Predicted arabinose efflux permease, MFS family); SHF65043.1 (Drug resistance transporter, EmrB/QacA subfamily); SHF65074.1 (Isopenicillin N synthase); SHF65786.1 (Drug resistance transporter, EmrB/QacA subfamily); SHF83502.1 (Transcriptional regulator, TetR family); SHF83530.1 (Drug resistance transporter, EmrB/QacA subfamily); SHF83636.1 (Drug resistance transporter, EmrB/QacA subfamily); SHF83665.1 (Transcriptional regulator, AsnC family); SHF83992.1 (Hypothetical protein); SHF84019.1 (Hypothetical protein); SHF84044.1 (Putative drug exporter of the RND superfamily); SHF84068.1 (Drug resistance transporter, EmrB/QacA subfamily); SHF89814.1 (Major Facilitator Superfamily protein); SHF90193.1 (Predicted arabinose efflux permease, MFS family); SHF92489.1 (MFS transporter, DHA2 family, multidrug resistance protein); SHG04053.1 (Drug resistance transporter, EmrB/QacA subfamily); SHG04950.1 (Predicted arabinose efflux permease, MFS family); SHG24352.1 (Drug resistance transporter, EmrB/QacA subfamily); SHG26496.1 (Transcriptional regulator, TetR family); SHG26524.1 (MFS transporter, DHA2 family, multidrug resistance protein); SHG69870.1 (Drug resistance transporter, EmrB/QacA subfamily); SHG68314.1 (Major Facilitator Superfamily protein); SHG82703.1 (Major Facilitator Superfamily protein); SHG80467.1 (Transcriptional regulator, HxlR family); SHG80496.1 (Drug resistance transporter, EmrB/QacA subfamily)
Major facilitator superfamily, and Transcription regulators MarR/SlyA-like: SHE77034.1 (Hypothetical protein); SHE77073.1 (Drug resistance transporter, EmrB/QacA subfamily); SHE77105.1 (Hypothetical protein); SHE77166.1 (EspG family protein); SHE77198.1 (Hypothetical protein); SHE59121.1 (DNA-binding transcriptional regulator, MarR family); SHE59157.1 (DNA-binding transcriptional regulator, MarR family); SHE59190.1 (Drug resistance transporter, EmrB/QacA subfamily); SHE73845.1 (SnoaL-like domain-containing protein); SHE73885.1 (Transcriptional regulator, MarR family); SHE73958.1 (Transcriptional regulator, MarR family); SHE73997.1 (Drug resistance transporter, EmrB/QacA subfamily); SHF04387.1 (Predicted arabinose efflux permease, MFS family); SHF04420.1 (Proteasome assembly chaperone (PAC2) family protein); SHF07165.1 (Drug resistance transporter, EmrB/QacA subfamily); SHF07198.1 (Transcriptional regulator, ArsR family); SHF17620.1 (MFS transporter, DHA2 family, lincomycin resistance protein); SHF17654.1 (Hypothetical protein); SHF27325.1 (Drug resistance transporter, EmrB/QacA subfamily); SHF56385.1 (MFS transporter, DHA2 family, multidrug resistance protein); SHF56419.1 (Hypothetical protein); SHF56848.1 (Drug resistance transporter, EmrB/QacA subfamily); SHF54079.1 (Predicted arabinose efflux permease, MFS family); SHF65043.1 (Drug resistance transporter, EmrB/QacA subfamily); SHF65074.1 (Isopenicillin N synthase); SHF65786.1 (Drug resistance transporter, EmrB/QacA subfamily); SHF83502.1 (Transcriptional regulator, TetR family); SHF83530.1 (Drug resistance transporter, EmrB/QacA subfamily); SHF83636.1 (Drug resistance transporter, EmrB/QacA subfamily); SHF83665.1 (Transcriptional regulator, AsnC family); SHF83992.1 (Hypothetical protein); SHF84019.1 (Hypothetical protein); SHF84044.1 (Putative drug exporter of the RND superfamily); SHF84068.1 (Drug resistance transporter, EmrB/QacA subfamily); SHF89814.1 (Major Facilitator Superfamily protein); SHF90193.1 (Predicted arabinose efflux permease, MFS family); SHF92489.1 (MFS transporter, DHA2 family, multidrug resistance protein); SHG04053.1 (Drug resistance transporter, EmrB/QacA subfamily); SHG04950.1 (Predicted arabinose efflux permease, MFS family); SHG24352.1 (Drug resistance transporter, EmrB/QacA subfamily); SHG26496.1 (Transcriptional regulator, TetR family); SHG26524.1 (MFS transporter, DHA2 family, multidrug resistance protein); SHG69870.1 (Drug resistance transporter, EmrB/QacA subfamily); SHG68314.1 (Major Facilitator Superfamily protein); SHG82703.1 (Major Facilitator Superfamily protein); SHG80467.1 (Transcriptional regulator, HxlR family); SHG80496.1 (Drug resistance transporter, EmrB/QacA subfamily)
Major facilitator superfamily, and Transcriptional regulator MarR-type, conserved site: SHE59121.1 (DNA-binding transcriptional regulator, MarR family); SHE59157.1 (DNA-binding transcriptional regulator, MarR family); SHE59190.1 (Drug resistance transporter, EmrB/QacA subfamily); SHE73845.1 (SnoaL-like domain-containing protein); SHE73885.1 (Transcriptional regulator, MarR family); SHE73958.1 (Transcriptional regulator, MarR family); SHE73997.1 (Drug resistance transporter, EmrB/QacA subfamily); SHF04387.1 (Predicted arabinose efflux permease, MFS family); SHF04420.1 (Proteasome assembly chaperone (PAC2) family protein); SHF07165.1 (Drug resistance transporter, EmrB/QacA subfamily); SHF07198.1 (Transcriptional regulator, ArsR family); SHF17620.1 (MFS transporter, DHA2 family, lincomycin resistance protein); SHF17654.1 (Hypothetical protein); SHF27325.1 (Drug resistance transporter, EmrB/QacA subfamily); SHF56385.1 (MFS transporter, DHA2 family, multidrug resistance protein); SHF56419.1 (Hypothetical protein); SHF56848.1 (Drug resistance transporter, EmrB/QacA subfamily); SHF54079.1 (Predicted arabinose efflux permease, MFS family); SHF65043.1 (Drug resistance transporter, EmrB/QacA subfamily); SHF65074.1 (Isopenicillin N synthase); SHF65786.1 (Drug resistance transporter, EmrB/QacA subfamily); SHF83502.1 (Transcriptional regulator, TetR family); SHF83530.1 (Drug resistance transporter, EmrB/QacA subfamily); SHF83636.1 (Drug resistance transporter, EmrB/QacA subfamily); SHF83665.1 (Transcriptional regulator, AsnC family); SHF89814.1 (Major Facilitator Superfamily protein); SHF90193.1 (Predicted arabinose efflux permease, MFS family); SHF92489.1 (MFS transporter, DHA2 family, multidrug resistance protein); SHG04053.1 (Drug resistance transporter, EmrB/QacA subfamily); SHG04950.1 (Predicted arabinose efflux permease, MFS family); SHG24352.1 (Drug resistance transporter, EmrB/QacA subfamily); SHG26496.1 (Transcriptional regulator, TetR family); SHG26524.1 (MFS transporter, DHA2 family, multidrug resistance protein); SHG69870.1 (Drug resistance transporter, EmrB/QacA subfamily); SHG68314.1 (Major Facilitator Superfamily protein); SHG82703.1 (Major Facilitator Superfamily protein); SHG80467.1 (Transcriptional regulator, HxlR family); SHG80496.1 (Drug resistance transporter, EmrB/QacA subfamily)
Major facilitator superfamily, and AefR-like transcriptional repressor, C-terminal domain: SHF04387.1 (Predicted arabinose efflux permease, MFS family); SHF04420.1 (Proteasome assembly chaperone (PAC2) family protein); SHF17620.1 (MFS transporter, DHA2 family, lincomycin resistance protein); SHF17654.1 (Hypothetical protein); SHF27325.1 (Drug resistance transporter, EmrB/QacA subfamily); SHF56385.1 (MFS transporter, DHA2 family, multidrug resistance protein); SHF56419.1 (Hypothetical protein); SHF56848.1 (Drug resistance transporter, EmrB/QacA subfamily); SHF54079.1 (Predicted arabinose efflux permease, MFS family); SHF65043.1 (Drug resistance transporter, EmrB/QacA subfamily); SHF65074.1 (Isopenicillin N synthase); SHF65786.1 (Drug resistance transporter, EmrB/QacA subfamily); SHF83502.1 (Transcriptional regulator, TetR family); SHF83530.1 (Drug resistance transporter, EmrB/QacA subfamily); SHF83636.1 (Drug resistance transporter, EmrB/QacA subfamily); SHF83665.1 (Transcriptional regulator, AsnC family); SHF89814.1 (Major Facilitator Superfamily protein); SHF90193.1 (Predicted arabinose efflux permease, MFS family); SHF92489.1 (MFS transporter, DHA2 family, multidrug resistance protein); SHG04053.1 (Drug resistance transporter, EmrB/QacA subfamily); SHG04950.1 (Predicted arabinose efflux permease, MFS family); SHG24352.1 (Drug resistance transporter, EmrB/QacA subfamily); SHG26496.1 (Transcriptional regulator, TetR family); SHG26524.1 (MFS transporter, DHA2 family, multidrug resistance protein); SHG69870.1 (Drug resistance transporter, EmrB/QacA subfamily); SHG68314.1 (Major Facilitator Superfamily protein); SHG82703.1 (Major Facilitator Superfamily protein); SHG80467.1 (Transcriptional regulator, HxlR family); SHG80496.1 (Drug resistance transporter, EmrB/QacA subfamily)
Major facilitator superfamily, and AefR-like transcriptional repressor, C-terminal domain: SHF04387.1 (Predicted arabinose efflux permease, MFS family); SHF04420.1 (Proteasome assembly chaperone (PAC2) family protein); SHF27325.1 (Drug resistance transporter, EmrB/QacA subfamily); SHF56385.1 (MFS transporter, DHA2 family, multidrug resistance protein); SHF56419.1 (Hypothetical protein); SHF56848.1 (Drug resistance transporter, EmrB/QacA subfamily); SHF54079.1 (Predicted arabinose efflux permease, MFS family); SHF65786.1 (Drug resistance transporter, EmrB/QacA subfamily); SHF83502.1 (Transcriptional regulator, TetR family); SHF83530.1 (Drug resistance transporter, EmrB/QacA subfamily); SHF89814.1 (Major Facilitator Superfamily protein); SHF90193.1 (Predicted arabinose efflux permease, MFS family); SHF92489.1 (MFS transporter, DHA2 family, multidrug resistance protein); SHG04053.1 (Drug resistance transporter, EmrB/QacA subfamily); SHG04950.1 (Predicted arabinose efflux permease, MFS family); SHG24352.1 (Drug resistance transporter, EmrB/QacA subfamily); SHG26496.1 (Transcriptional regulator, TetR family); SHG26524.1 (MFS transporter, DHA2 family, multidrug resistance protein); SHG69870.1 (Drug resistance transporter, EmrB/QacA subfamily); SHG68314.1 (Major Facilitator Superfamily protein); SHG82703.1 (Major Facilitator Superfamily protein); SHG80467.1 (Transcriptional regulator, HxlR family); SHG80496.1 (Drug resistance transporter, EmrB/QacA subfamily)
Major facilitator superfamily: SHF04387.1 (Predicted arabinose efflux permease, MFS family); SHF04420.1 (Proteasome assembly chaperone (PAC2) family protein); SHF27325.1 (Drug resistance transporter, EmrB/QacA subfamily); SHF56848.1 (Drug resistance transporter, EmrB/QacA subfamily); SHF54079.1 (Predicted arabinose efflux permease, MFS family); SHF65786.1 (Drug resistance transporter, EmrB/QacA subfamily); SHF89814.1 (Major Facilitator Superfamily protein); SHF90193.1 (Predicted arabinose efflux permease, MFS family); SHF92489.1 (MFS transporter, DHA2 family, multidrug resistance protein); SHG04053.1 (Drug resistance transporter, EmrB/QacA subfamily); SHG04950.1 (Predicted arabinose efflux permease, MFS family); SHG24352.1 (Drug resistance transporter, EmrB/QacA subfamily); SHG26496.1 (Transcriptional regulator, TetR family); SHG26524.1 (MFS transporter, DHA2 family, multidrug resistance protein); SHG69870.1 (Drug resistance transporter, EmrB/QacA subfamily); SHG68314.1 (Major Facilitator Superfamily protein); SHG82703.1 (Major Facilitator Superfamily protein)
Major facilitator superfamily: SHF27325.1 (Drug resistance transporter, EmrB/QacA subfamily); SHF56848.1 (Drug resistance transporter, EmrB/QacA subfamily); SHF54079.1 (Predicted arabinose efflux permease, MFS family); SHF65786.1 (Drug resistance transporter, EmrB/QacA subfamily); SHF89814.1 (Major Facilitator Superfamily protein); SHF90193.1 (Predicted arabinose efflux permease, MFS family); SHF92489.1 (MFS transporter, DHA2 family, multidrug resistance protein); SHG04950.1 (Predicted arabinose efflux permease, MFS family); SHG24352.1 (Drug resistance transporter, EmrB/QacA subfamily); SHG69870.1 (Drug resistance transporter, EmrB/QacA subfamily); SHG68314.1 (Major Facilitator Superfamily protein); SHG82703.1 (Major Facilitator Superfamily protein)
Sugar transporter, conserved site, and Sugar (and other) transporter: SHF27325.1 (Drug resistance transporter, EmrB/QacA subfamily); SHF90193.1 (Predicted arabinose efflux permease, MFS family); SHG24352.1 (Drug resistance transporter, EmrB/QacA subfamily); SHG68314.1 (Major Facilitator Superfamily protein); SHG82703.1 (Major Facilitator Superfamily protein)
Mixed, incl. Transcriptional regulator MarR-type, conserved site, and Winged helix DNA-binding domain: SHE59121.1 (DNA-binding transcriptional regulator, MarR family); SHE59157.1 (DNA-binding transcriptional regulator, MarR family); SHE59190.1 (Drug resistance transporter, EmrB/QacA subfamily); SHE73845.1 (SnoaL-like domain-containing protein); SHE73885.1 (Transcriptional regulator, MarR family); SHE73958.1 (Transcriptional regulator, MarR family); SHE73997.1 (Drug resistance transporter, EmrB/QacA subfamily)
Mixed, incl. EspG family, and Pyrimidine metabolism: SHE77034.1 (Hypothetical protein); SHE77073.1 (Drug resistance transporter, EmrB/QacA subfamily); SHE77105.1 (Hypothetical protein); SHE77166.1 (EspG family protein); SHE77198.1 (Hypothetical protein)
AAA ATPase, AAA+ lid domain, and Flagellar assembly: SHE77832.1 (Transitional endoplasmic reticulum ATPase); SHF89694.1 (Hypothetical protein); SHF89717.1 (Hypothetical protein); SHF89742.1 (Hypothetical protein); SHF89767.1 (Conserved hypothetical protein)
Mixed, incl. OsmC/Ohr family, and Terpenoid cyclases/protein prenyltransferase alpha-alpha toroid: SHF00869.1 (Dipeptidyl aminopeptidase/acylaminoacyl peptidase); SHF00898.1 (Drug resistance transporter, EmrB/QacA subfamily); SHF00968.1 (Hypothetical protein); SHF01005.1 (Osmotically inducible protein OsmC); SHF01025.1 (L-amino acid N-acyltransferase YncA)
Xenobiotic export from cell, and Transcription regulators MarR/SlyA-like: SHF91733.1 (Predicted arabinose efflux permease, MFS family); SHF91761.1 (DNA-binding transcriptional regulator, MarR family); SHF92149.1 (MFS transporter, DHA1 family, bicyclomycin/chloramphenicol resistance ); SHF92178.1 (Hypothetical protein); SHF92207.1 (Hypothetical protein)
Mostly uncharacterized, incl. Protein of unknown function DUF6597, and CGNR zinc finger: SHF43226.1 (Predicted arabinose efflux permease, MFS family); SHF43251.1 (Ketosteroid isomerase-related protein); SHF43280.1 (Transcriptional regulator, TetR family); SHF64620.1 (Transcriptional regulator, GntR family); SHF64643.1 (Permease of the drug/metabolite transporter (DMT) superfamily); SHF93810.1 (Hypothetical protein); SHF93836.1 (Putative stress-induced transcription regulator); SHF93865.1 (Drug resistance transporter, EmrB/QacA subfamily); SHG25490.1 (Phosphohistidine phosphatase); SHG25514.1 (Helix-turn-helix domain-containing protein); SHG87497.1 (AraC-type DNA-binding protein); SHG87570.1 (Catechol 2,3-dioxygenase); SHG87450.1 (Predicted arabinose efflux permease, MFS family)
Mixed, incl. CGNR zinc finger, and Phosphoglycerate mutase family: SHF64620.1 (Transcriptional regulator, GntR family); SHF64643.1 (Permease of the drug/metabolite transporter (DMT) superfamily); SHF93810.1 (Hypothetical protein); SHF93836.1 (Putative stress-induced transcription regulator); SHF93865.1 (Drug resistance transporter, EmrB/QacA subfamily); SHG25490.1 (Phosphohistidine phosphatase); SHG25514.1 (Helix-turn-helix domain-containing protein)
Mixed, incl. Protein of unknown function DUF6597, and SnoaL-like domain: SHF43226.1 (Predicted arabinose efflux permease, MFS family); SHF43251.1 (Ketosteroid isomerase-related protein); SHF43280.1 (Transcriptional regulator, TetR family); SHG87497.1 (AraC-type DNA-binding protein); SHG87570.1 (Catechol 2,3-dioxygenase); SHG87450.1 (Predicted arabinose efflux permease, MFS family)
Mostly uncharacterized, incl. Sodium:dicarboxylate symporter, and Virulence activator alpha C-term: SHE52171.1 (Putative TIM-barrel protein, nifR3 family); SHE52202.1 (Hypothetical protein); SHF39726.1 (Uncharacterized conserved protein, DUF885 familyt); SHF45933.1 (Hypothetical protein); SHG48256.1 (PH domain-containing protein); SHG48361.1 (Acyl-CoA carboxylase epsilon subunit); SHG48393.1 (Hypothetical protein); SHG48462.1 (Transcriptional regulator, PadR family); SHG48496.1 (Drug resistance transporter, EmrB/QacA subfamily); SHG48531.1 (Septum formation protein); SHG48567.1 (Hypothetical protein); SHG48601.1 (Na+/H+-dicarboxylate symporter)
Mixed, incl. Sodium:dicarboxylate symporter, and Virulence activator alpha C-term: SHE52171.1 (Putative TIM-barrel protein, nifR3 family); SHF39726.1 (Uncharacterized conserved protein, DUF885 familyt); SHG48462.1 (Transcriptional regulator, PadR family); SHG48496.1 (Drug resistance transporter, EmrB/QacA subfamily); SHG48531.1 (Septum formation protein); SHG48567.1 (Hypothetical protein); SHG48601.1 (Na+/H+-dicarboxylate symporter)
Mixed, incl. Protein of unknown function (DUF692), and Double-stranded DNA deaminase toxin A: SHE93119.1 (Poly-gamma-glutamate synthesis protein (capsule biosynthesis protein)); SHE93155.1 (Methyltransferase domain-containing protein); SHE92907.1 (Methyltransferase domain-containing protein); SHE92945.1 (Hypothetical protein); SHF10961.1 (Uncharacterized membrane protein YphA, DoxX/SURF4 family); SHE92979.1 (Putative DNA-binding domain-containing protein); SHF12987.1 (SCP1.201-like deaminase); SHF13031.1 (Immunity protein Imm1); SHF15686.1 (Predicted NTP pyrophosphohydrolase, NUDIX family); SHE93014.1 (Hypothetical protein); SHE93052.1 (Hypothetical protein); SHG06033.1 (Uncharacterized protein, UPF0261 family); SHG11068.1 (Hypothetical protein); SHG11101.1 (Hypothetical protein); SHG11130.1 (TIGR04222 domain-containing protein); SHG11160.1 (MYXO-CTERM domain-containing protein/TIGR04222 domain-containing prote); SHG11218.1 (Hypothetical protein); SHG23041.1 (Hypothetical protein); SHG23064.1 (SCP1.201-like deaminase); SHG23086.1 (Immunity protein Imm1); SHG70063.1 (Hypothetical protein); SHG70092.1 (Hypothetical protein); SHH03560.1 (SCP1.201-like deaminase); SHH03593.1 (Immunity protein Imm1); SHH11725.1 (Putative DNA-binding domain-containing protein); SHH11750.1 (Hypothetical protein); SHH11778.1 (Drug resistance transporter, EmrB/QacA subfamily); SHH11808.1 (Predicted O-methyltransferase YrrM); SHH11838.1 (Hypothetical protein); SHH11865.1 (Transcriptional regulator, LysR family)
